Pathway: Homologous recombination - Frederiksenia canicola
KEGG pathway fcl03440
Organism: Frederiksenia canicola (Prokaryotes > Bacteria > other Gammaproteobacteria > Frederiksenia)
Genes are placed on KEGG's reference pathway by orthology. The organism may not use every step.
Class: Genetic Information Processing > Replication and repair

[Genes]
  A4G17_06975: single-stranded-DNA-specific exonuclease RecJ [K07462; EC 3.1.-.-]
  A4G17_08110: single-stranded DNA-binding protein [K03111]
  A4G17_04260: DNA replication/repair protein RecF [K03629]
  A4G17_06530: DNA repair protein RecO [K03584]
  A4G17_00180: recombination protein RecR [K06187]
  A4G17_04995: recombinase RecA [K03553]
  A4G17_08560: DNA polymerase I [K02335; EC 2.7.7.7]
  A4G17_05865: Holliday junction DNA helicase RuvA [K03550]
  A4G17_05860: Holliday junction DNA helicase RuvB [K03551; EC 5.6.2.4]
  A4G17_05545: crossover junction endodeoxyribonuclease RuvC [K01159; EC 3.1.21.10]
  A4G17_03135: ATP-dependent DNA helicase RecG [K03655; EC 5.6.2.4]
  A4G17_04525: exodeoxyribonuclease V subunit beta [K03582; EC 3.1.11.5]
  A4G17_03340: exodeoxyribonuclease V subunit gamma [K03583; EC 3.1.11.5]
  A4G17_05595: exodeoxyribonuclease V subunit alpha [K03581; EC 3.1.11.5]
  A4G17_09755: DNA polymerase III subunit alpha [K02337; EC 2.7.7.7]
  A4G17_04255: DNA polymerase III subunit beta [K02338; EC 2.7.7.7]
  A4G17_05780: DNA polymerase III subunit gamma/tau [K02343; EC 2.7.7.7]
  A4G17_09085: DNA polymerase III subunit delta [K02340; EC 2.7.7.7]
  A4G17_02735: DNA polymerase III subunit delta' [K02341; EC 2.7.7.7]
  A4G17_01930: hypothetical protein [K02342; EC 2.7.7.7]
  A4G17_00310: DNA polymerase III subunit epsilon [K02342; EC 2.7.7.7]
  A4G17_04000: DNA polymerase III subunit chi [K02339; EC 2.7.7.7]
  A4G17_05105: primosomal replication protein N [K02686]
  A4G17_08800: hypothetical protein [K04067]
